UMP biosynthesis via salvage pathway in Flavobacterium subsaxonicum WB 4.1-42 = DSM 21790

Class: Pyrimidine metabolism. Proteins placed by automatic annotation (unreviewed entries).

Sub-pathway: UMP from uridine
Step 1 of 1: uridine/cytidine kinase (EC 2.7.1.48). Genes: Q766_19200 (A0A0A2MID2)
  cytidine + ATP = CMP + ADP + H(+) [RHEA:24674]
  uridine + ATP = UMP + ADP + H(+) [RHEA:16825]
